Other glycan degradation - Actinoalloteichus fjordicus
KEGG pathway acad00511
Organism: Actinoalloteichus fjordicus (Prokaryotes > Bacteria > Actinomycetota > Actinoalloteichus)
Projected from a reference pathway through KEGG orthologs, so not all of it need apply to this organism.
Class: Metabolism > Glycan biosynthesis and metabolism

## Genes
* UA74_12685: BNR repeat-like domain [K01186; EC 3.2.1.18]
* UA74_20340: BNR repeat-like domain [K01186; EC 3.2.1.18]
* UA74_19850: glycosyl hydrolase family 20,F5/8 type C domain-containing protein [K12373; EC 3.2.1.52]
* UA74_08895: beta-mannosidase [K01192; EC 3.2.1.25]
* UA74_11845: Alpha-L-fucosidase [K01206; EC 3.2.1.51]
* UA74_12580: Glycosyl hydrolase family 65, N-terminal domain [K15923; EC 3.2.1.51]
* UA74_18230: Glycosyl hydrolase family 65, N-terminal domain [K15923; EC 3.2.1.51]
